Pathway: Oxidative phosphorylation - Ehrlichia sennetsu
KEGG pathway nse00190
Organism: Ehrlichia sennetsu (Prokaryotes > Bacteria > Alphaproteobacteria > Ehrlichia)
Derived from the reference map by orthology, which does not show that the pathway is active here.
Class: Metabolism > Energy metabolism

[Reactions]
- Succinate + Quinone => Fumarate + Hydroquinone. Quinone + Succinate <=> Hydroquinone + Fumarate (R02164, EC 1.3.5.1). Catalysed by succinate dehydrogenase flavoprotein subunit: sdhA (NSE_0376); succinate dehydrogenase iron-sulfur subunit: NSE_0534; succinate dehydrogenase cytochrome b subunit: sdhC (NSE_0047); succinate dehydrogenase membrane anchor subunit: NSE_0048.
- Ubiquinone + NADH + H+ => Ubiquinol + NAD+. Ubiquinone + NADH + H+ + 4 H+ <=> Ubiquinol + NAD+ + 4 H+ (R11945, EC 7.1.1.2). Catalysed by NADH-quinone oxidoreductase subunit A: nuoA (NSE_0429); NADH-quinone oxidoreductase subunit B: nuoB (NSE_0431); NADH-quinone oxidoreductase subunit C: nuoC (NSE_0432); NADH-quinone oxidoreductase subunit D: nuoD (NSE_0566); NADH-quinone oxidoreductase subunit E: nuoE (NSE_0636); NADH-quinone oxidoreductase subunit F: nuoF (NSE_0714); NADH-quinone oxidoreductase subunit G: nuoG (NSE_0053); NADH-quinone oxidoreductase subunit H: nuoH (NSE_0054); NADH-quinone oxidoreductase subunit I: NSE_0820; NADH-quinone oxidoreductase subunit J: nuoJ (NSE_0010); NADH-quinone oxidoreductase subunit K: nuoK (NSE_0012); NADH-quinone oxidoreductase subunit L: nuoL (NSE_0014); NADH-quinone oxidoreductase subunit M: nuoM (NSE_0691); NADH-quinone oxidoreductase subunit N: nuoN (NSE_0692).

[Other genes on the map]
- petA (NSE_0624): ubiquinol-cytochrome c reductase, iron-sulfur subunit [K00411; EC 7.1.1.8]
- petB (NSE_0625): ubiquinol-cytochrome c reductase, cytochrome b [K00412]
- petC (NSE_0626): ubiquinol-cytochrome c reductase, cytochrome c1 [K00413]
- cyoE (NSE_0623): protoheme IX farnesyltransferase [K02257; EC 2.5.1.141]
- NSE_0676: cytochrome c oxidase, subunit III [K02276; EC 7.1.1.9]
- ctaD (NSE_0622): cytochrome c oxidase, subunit I [K02274; EC 7.1.1.9]
- NSE_0621: cytochrome c oxidase, subunit II [K02275; EC 7.1.1.9]
- ctaG (NSE_0258): cytochrome c oxidase assembly protein CtaG [K02258]
- NSE_0855: putative cytochrome oxidase assembly protein [K02259; EC 1.17.99.9]
- cycM (NSE_0473): cytochrome c [K08738]
- atpA (NSE_0131): ATP synthase F1, alpha subunit [K02111; EC 7.1.2.2, 7.2.2.1]
- atpD (NSE_0763): ATP synthase F1, beta subunit [K02112; EC 7.1.2.2, 7.2.2.1]
- atpG (NSE_0588): ATP synthase F1, gamma subunit [K02115]
- atpH (NSE_0132): ATP synthase F1, delta subunit [K02113]
- atpC (NSE_0762): ATP synthase F1, epsilon subunit [K02114]
- atpB (NSE_0396): ATP synthase F0, A subunit [K02108]
- atpX (NSE_0398): ATP synthase F0, B' chain [K02109]
- NSE_0399: putative ATPase F0, B chain [K02109]
- atpE (NSE_0397): ATP synthase F0, C chain [K02110]
- ppa (NSE_0734): inorganic pyrophosphatase [K01507; EC 3.6.1.1]

[Modules complete in this genome]
- NADH:quinone oxidoreductase, prokaryotes (M00144)
- Succinate dehydrogenase, prokaryotes (M00149)
- Cytochrome bc1 complex respiratory unit (M00151)
- Cytochrome c oxidase, prokaryotes (M00155)
- F-type ATPase, prokaryotes and chloroplasts (M00157)
